Organism: Oryza glaberrima
Source: OglaberrimaCyc enzyme list, placed on PMN pathways by enzyme name (computationally predicted pathway/genome database)

Reaction steps:
1. L-quinate + (E)-4-coumaroyl-CoA => trans-5-O-(4-coumaroyl)-D-quinate + coenzyme A (EC 2.3.1.133)
   enzyme: hydroxycinnamoyl-CoA quinate hydroxycinnamoyltransferase, encoded by ORGLA07G0051200
2. H+ + trans-5-O-(4-coumaroyl)-D-quinate + dioxygen + NADPH => chlorogenate + H2O + NADP+ (EC 1.14.13.36)
   enzyme: trans-5-O-(4-coumaroyl)-D-quinate,NADPH:oxygen oxidoreductase (3-hydroxylating), encoded by ORGLA10G0079000, ORGLA10G0040100, ORGLA05G0185200
3. shikimate + (E)-4-coumaroyl-CoA => 4-coumaroylshikimate + coenzyme A (EC 2.3.1.133)
   enzyme: shikimate O-hydroxycinnamoyltransferase, encoded by ORGLA04G0147900, ORGLA01G0405400, ORGLA11G0048500, ORGLA08G0191800, ORGLA08G0052600, ORGLA08G0002200, ORGLA08G0002700, ORGLA08G0002800, ORGLA02G0206100, ORGLA06G0050600, ORGLA06G0050800, ORGLA11G0213200, ORGLA08G0221600
4. 4-coumaroylshikimate + NADPH + dioxygen + H+ => 5-O-caffeoylshikimate + NADP+ + H2O (EC 1.14.13.36)
   enzyme: p-coumaroyl ester 3'-hydroxylase, encoded by ORGLA10G0079000, ORGLA10G0040100, ORGLA05G0185200

Genes (17): ORGLA07G0051200, ORGLA10G0079000, ORGLA10G0040100, ORGLA05G0185200, ORGLA04G0147900, ORGLA01G0405400, ORGLA11G0048500, ORGLA08G0191800, ORGLA08G0052600, ORGLA08G0002200, ORGLA08G0002700, ORGLA08G0002800, ORGLA02G0206100, ORGLA06G0050600, ORGLA06G0050800, ORGLA11G0213200, ORGLA08G0221600

This is the pathway chlorogenic acid biosynthesis II

Identifier: PWY-6040
Pathway class: Cinnamate Biosynthesis
Evidence in the reference record: computational

Summary (from the reference record of this pathway):
Chlorogenic acid 5-O-caffeoyl-D-quinic acid of the most widespread hydroxycinnamic acid derivatives in the plant kingdom. Their physiological roles include defense, disease resistance and role in growth regulation [PMID 2821918]. The reaction is strictly dependent on molecular oxygen and on NADPH as reducing cofactor. only one enzyme species which is responsible for the hydroxylation of the 5-O-(4-coumaric) esters of both D-quinate and shikimate. The activity of this enzyme is greatly increased by in vivo irradiation of the cells with blue/uv light. Biosynthesis of the predominant caffeic acid conjugates in carrot Daucus carota cells occurs via the corresponding 4-coumaric acid esters. Thus, in this system, 5-O-(4-coumaroyl)-D-quinate can be seen as the final intermediate in the chlorogenic acid pathway.
